AMP biosynthesis via de novo pathway in Ferroglobus placidus DSM 10642

Class: Purine metabolism. Proteins placed by automatic annotation (unreviewed entries).

Sub-pathway: AMP from IMP
Step 1 of 2: adenylosuccinate synthase (EC 6.3.4.4). Genes: purA (Ferp_0385, D3S2N2)
  IMP + L-aspartate + GTP = N(6)-(1,2-dicarboxyethyl)-AMP + GDP + phosphate + 2 H(+) [RHEA:15753]
Step 2 of 2: adenylosuccinate lyase (EC 4.3.2.2). Genes: Ferp_2440 (D3S257)
  (2S)-2-[5-amino-1-(5-phospho-beta-D-ribosyl)imidazole-4-carboxamido]succinate = 5-amino-1-(5-phospho-beta-D-ribosyl)imidazole-4-carboxamide + fumarate [RHEA:23920]
  N(6)-(1,2-dicarboxyethyl)-AMP = fumarate + AMP [RHEA:16853]
